Organism: Mus musculus (translated from human by orthology)
Evidence: text mining, prediction, high-throughput screens or automatic expansion of pathway diagrams; not curated as such by hand

Text-mined or predicted regulation:
- Foxo3 (Forkhead box protein O3) induces transcription of [this gene product] [TFactS, DoRothEA confidence D; PMID 12351634]
- [this gene product] induces transcription of [this gene product] [ExTRI; PMID 24260116]
- Tp53 (Cellular tumor antigen p53) induces transcription of [this gene product] [ExTRI; PMID 24260116]
- Tp63 (Tumor protein 63) induces transcription of [this gene product] [ExTRI; PMID 21930775]
- Transcription factors without a cited paper, each regulates transcription of [this gene product]: Ahr, Arnt, Erg, Esr1, Hif1a, Hoxa9, Irf4, Maf, Mafb, Meis1, Myb, Nanog, Ncoa3, Nfkb2, Nme2, Nr4a1, Pou4f2, Rara, Runx1, Spi1, Spib, Stat5b, Tbx21, Tcf4, Twist1, Zfp217 [ReMap, DoRothEA confidence D]; Ctcf, Ets1, Tal1, Tfap2c, Vdr [PAZAR, DoRothEA confidence D]; Egr1 [HOCOMOCO, PAZAR, DoRothEA confidence C]; Foxa1 [ENCODE-proximal, PAZAR, DoRothEA confidence D]; Gata3 [PAZAR, ReMap, DoRothEA confidence B]; Kmt2a [ARACNe-GTEx, ReMap, DoRothEA confidence C]

Target: Satb1
Identifier: D3YU76